A KEGG organism pathway
Organism: Athene noctua (little owl) (Eukaryotes > Animals > Birds > Strigiformes)
Projected from a reference pathway through KEGG orthologs, so not all of it need apply to this organism.
Only part of this genome's gene assignments is listed here.

[Genes]
- POLR1B (141958543): DNA-directed RNA polymerase I subunit RPA2 [K03002; EC 2.7.7.6]
- POLR1F (141957080): DNA-directed RNA polymerase I subunit RPA43 [K03004]
- POLR1E (141973870): DNA-directed RNA polymerase I subunit RPA49 [K03005]
- POLR2L (141966257): DNA-directed RNA polymerases I, II, and III subunit RPABC5 [K03007]
- POLR2J (141968480): DNA-directed RNA polymerase II subunit RPB11 [K03008]
- POLR2K (141956804): DNA-directed RNA polymerases I, II, and III subunit RPABC4 [K03009]
- POLR2C (141963582): DNA-directed RNA polymerase II subunit RPB3 [K03011]
- POLR2E (141970923): DNA-directed RNA polymerases I, II, and III subunit RPABC1 [K03013]
- POLR2F (141959078): DNA-directed RNA polymerases I, II, and III subunit RPABC2 [K03014]
- POLR2H (141963119): DNA-directed RNA polymerases I, II, and III subunit RPABC3 [K03016]
- POLR3K (141966550): DNA-directed RNA polymerase III subunit RPC11 [K03019]
- POLR1D (141964418): DNA-directed RNA polymerases I and III subunit RPAC2 [K03020]
- POLR3B (141958907): DNA-directed RNA polymerase III subunit RPC2 [K03021; EC 2.7.7.6]
- POLR3H (141959125): DNA-directed RNA polymerase III subunit RPC8 [K03022]
- POLR3F (141956562): DNA-directed RNA polymerase III subunit RPC6 [K03025]
- POLR1C (141956390): DNA-directed RNA polymerases I and III subunit RPAC1 [K03027]
- POLR3E (141966761): DNA-directed RNA polymerase III subunit RPC5 [K14721]
- CRCP (141968428): DNA-directed RNA polymerase III subunit RPC9 [K25304]

This pathway is RNA polymerase - Athene noctua (little owl).
KEGG pathway anoc03020
Class: Genetic Information Processing > Transcription
